# Protein biosynthesis > ribosome biogenesis > large ribosomal subunit (LSU) > LSU processome > pre-60S ribosomal subunit nuclear assembly > PES-BOP1-WDR12 (PeBoW) complex

Organism: Avicennia marina
Source: MapMan bin assignment (PLAZA 5.0)

Protein biosynthesis > ribosome biogenesis > large ribosomal subunit (LSU) > LSU processome > pre-60S ribosomal subunit nuclear assembly > PES-BOP1-WDR12 (PeBoW) complex > component PES (1):
- MSTRG.20029

Protein biosynthesis > ribosome biogenesis > large ribosomal subunit (LSU) > LSU processome > pre-60S ribosomal subunit nuclear assembly > PES-BOP1-WDR12 (PeBoW) complex > component BOP1 (1):
MSTRG.5116

Protein biosynthesis > ribosome biogenesis > large ribosomal subunit (LSU) > LSU processome > pre-60S ribosomal subunit nuclear assembly > PES-BOP1-WDR12 (PeBoW) complex > component WDR12 (1):
- MSTRG.3354

Identifier: 17.1.2.2.1.10
Parent bin: Protein biosynthesis > ribosome biogenesis > large ribosomal subunit (LSU) > LSU processome > pre-60S ribosomal subunit nuclear assembly
Child terms with annotated genes: Protein biosynthesis > ribosome biogenesis > large ribosomal subunit (LSU) > LSU processome > pre-60S ribosomal subunit nuclear assembly > PES-BOP1-WDR12 (PeBoW) complex > component PES (1); Protein biosynthesis > ribosome biogenesis > large ribosomal subunit (LSU) > LSU processome > pre-60S ribosomal subunit nuclear assembly > PES-BOP1-WDR12 (PeBoW) complex > component BOP1 (1); Protein biosynthesis > ribosome biogenesis > large ribosomal subunit (LSU) > LSU processome > pre-60S ribosomal subunit nuclear assembly > PES-BOP1-WDR12 (PeBoW) complex > component WDR12 (1)
